Amino acids and related molecules in Clostridiisalibacter paucivorans DSM 22131
Subsystem of EMBL GEMs Clostridiisalibacter paucivorans DSM 22131, a genome-scale metabolic model of Clostridiisalibacter paucivorans DSM 22131. It holds 9 reactions and 7 genes.
The model file names no subsystems; reactions are grouped by the subsystem or pathway that their identifiers have in BiGG, VMH, KEGG or MetaCyc, so a group may be only a fragment of its pathway.

1. Tetrahydrodipicolinate acetyltransferase, EC 2.3.1.-, 2.3.1.89
   Acetyl-CoA + H2O + 2,3,4,5-Tetrahydrodipicolinate -> CoA + N Acetyl L 2 amino 6 oxopimelate  (cytosol)
   Genes: WP_026896212.1

2. Acetyl L L diaminopimelate aminotransferase
   L-Glutamate + N Acetyl L 2 amino 6 oxopimelate -> 2-Oxoglutarate + N6 Acetyl LL 2 6 diaminopimelate  (cytosol)
   Genes: WP_026895302.1

3. N6 acetyl LL 2 6 diaminoheptanedioate amidohydrolase
   H2O + N6 Acetyl LL 2 6 diaminopimelate <-> LL-2,6-Diaminoheptanedioate + Acetate  (cytosol)
   Genes: WP_026896246.1

4. D alanyl aminopeptidase, EC 3.4.13.22
   D-Alanyl-D-alanine + H2O -> 2 D-Alanine  (extracellular space)
   Genes: WP_026895673.1

5. Histidinol phosphate transaminase, EC 2.6.1.9
   L-Glutamate + 3-(Imidazol-4-yl)-2-oxopropyl phosphate -> 2-Oxoglutarate + H+ + L-Histidinol phosphate  (cytosol)
   Genes: WP_026894492.1

6. Imidazolonepropionase, EC 3.5.2, 3.5.2.7
   H2O + 4-Imidazolone-5-propanoate -> N-Formimidoyl-L-glutamate  (cytosol)
   Genes: WP_026895158.1

7. Phosphoribosyl AMP cyclohydrolase, EC 3.5.4.19
   H+ + H2O + 1-(5-Phosphoribosyl)-AMP -> 1-(5-Phosphoribosyl)-5-[(5-phosphoribosylamino)methylideneamino]imidazole-4-carboxamide  (cytosol)
   Genes: WP_026895415.1

8. 5 deoxyribos 5 ylhomocysteinase, EC 4.4.1.21
   H2O + S-Ribosyl-L-homocysteine -> L-Homocysteine + D-Ribose  (cytosol)

9. O succinylhomoserine lyase  methanethiol, EC 4.2.99.9
   O-Succinyl-L-homoserine + Methanethiol -> H+ + L-Methionine + Succinate  (cytosol)